A KEGG organism pathway
Organism: Methylorubrum zatmanii (Prokaryotes > Bacteria > Alphaproteobacteria > Methylorubrum)
Derived from the reference map by orthology, which does not show that the pathway is active here.

Reactions
(2E)-5-Methylhexa-2,4-dienoyl-CoA => 3-Hydroxy-5-methylhex-4-enoyl-CoA. (2E)-5-Methylhexa-2,4-dienoyl-CoA + H2O <=> 3-Hydroxy-5-methylhex-4-enoyl-CoA (R08093, EC 4.2.1.17). Catalysed by 3-hydroxyacyl-CoA dehydrogenase / enoyl-CoA hydratase / 3-hydroxybutyryl-CoA epimerase: B2G69_23770.
3-Hydroxy-5-methylhex-4-enoyl-CoA => 5-Methyl-3-oxo-4-hexenoyl-CoA. 3-Hydroxy-5-methylhex-4-enoyl-CoA + NAD+ <=> 5-Methyl-3-oxo-4-hexenoyl-CoA + NADH + H+ (R08094, EC 1.1.1.35). Catalysed by 3-hydroxyacyl-CoA dehydrogenase / enoyl-CoA hydratase / 3-hydroxybutyryl-CoA epimerase: B2G69_23770.
cis-2-Methyl-5-isopropylhexa-2,5-dienoyl-CoA => 3-Hydroxy-2,6-dimethyl-5-methylene-heptanoyl-CoA. cis-2-Methyl-5-isopropylhexa-2,5-dienoyl-CoA + H2O <=> 3-Hydroxy-2,6-dimethyl-5-methylene-heptanoyl-CoA (R06411, EC 4.2.1.17). Catalysed by 3-hydroxyacyl-CoA dehydrogenase / enoyl-CoA hydratase / 3-hydroxybutyryl-CoA epimerase: B2G69_23770.
trans-2-Methyl-5-isopropylhexa-2,5-dienoyl-CoA => 3-Hydroxy-2,6-dimethyl-5-methylene-heptanoyl-CoA. trans-2-Methyl-5-isopropylhexa-2,5-dienoyl-CoA + H2O <=> 3-Hydroxy-2,6-dimethyl-5-methylene-heptanoyl-CoA (R06412, EC 4.2.1.17). Catalysed by 3-hydroxyacyl-CoA dehydrogenase / enoyl-CoA hydratase / 3-hydroxybutyryl-CoA epimerase: B2G69_23770.
Links (R)-(+)-Citronellal and Citronellate. (R)-(+)-Citronellal + NAD+ + H2O <=> Citronellate + NADH + H+ (R08087, EC 1.2.1.-). Catalysed by citronellol/citronellal dehydrogenase: B2G69_25940.
Links (S)-(-)-Citronellal and Citronellate. (S)-(-)-Citronellal + NAD+ + H2O <=> Citronellate + NADH + H+ (R08096, EC 1.2.1.-). Catalysed by citronellol/citronellal dehydrogenase: B2G69_25940.
Links beta-Citronellol and (R)-(+)-Citronellal. beta-Citronellol + NAD+ <=> (R)-(+)-Citronellal + NADH + H+ (R10125, EC 1.1.1.-). Catalysed by citronellol/citronellal dehydrogenase: B2G69_25940.
Links (-)-Citronellol and (S)-(-)-Citronellal. (-)-Citronellol + NAD+ <=> (S)-(-)-Citronellal + NADH + H+ (R10126, EC 1.1.1.-). Catalysed by citronellol/citronellal dehydrogenase: B2G69_25940.

This pathway is Pinene, camphor and geraniol degradation - Methylorubrum zatmanii.
KEGG pathway mza00907
Class: Metabolism > Metabolism of terpenoids and polyketides
